Oxidative phosphorylation in Nocardioides aurantiacus

Class: Energy metabolism. Proteins placed by automatic annotation (unreviewed entries).

Member: cytochrome-c oxidase (EC 7.1.1.9). Genes: EDD33_1271 (A0A3N2CSA9)
  4 Fe(II)-[cytochrome c] + O2 + 8 H(+)(in) = 4 Fe(III)-[cytochrome c] + 2 H2O + 4 H(+)(out) [RHEA:11436]
